UDP-alpha-D-glucuronate biosynthesis in Mycolicibacterium brumae

Class: Nucleotide-sugar biosynthesis. Proteins placed by automatic annotation (unreviewed entries).

Sub-pathway: UDP-alpha-D-glucuronate from UDP-alpha-D-glucose
Step 1 of 1: UDP-glucose 6-dehydrogenase (EC 1.1.1.22). Genes: CQY22_002160 (A0A2G5PFK7)
  UDP-alpha-D-glucose + 2 NAD(+) + H2O = UDP-alpha-D-glucuronate + 2 NADH + 3 H(+) [RHEA:23596]
